Upstream protein: Edn1
Organism: Rattus norvegicus (translated from human by orthology)
Modification: phosphorylation
Evidence: text mining, prediction, high-throughput screens or automatic expansion of pathway diagrams; not curated as such by hand; the effect may be indirect
Protein name: Endothelin-1

Proteins and sites reported downstream:
Akt1: Ser473 [REACH; PMID 17597616]
Egfr: Tyr870 [RLIMS-P; PMID 22747786]
Gsk3b: Ser9 [REACH; PMID 11018058]
Hdac5: Ser322 [Sparser; PMID 24152730]
Myl9: Thr19 [REACH, Sparser; PMID 25140913]
Nos3: Thr494 [REACH; PMID 33658920]; Ser1176 [REACH; PMID 19033447, 21248162]
Prkd1: Ser744 [REACH; PMID 24219103]; Ser748 [REACH; PMID 24219103]
Ptk2: Ser913 [Sparser; PMID 24515292]
Ptk2b: Tyr402 [Sparser; PMID 12773307]
Rps6kb1: Thr389 [REACH; PMID 17976640]; Thr412 [REACH; PMID 17976640]
Sp1: Thr454 [REACH, Sparser; PMID 23619396]; Thr740 [REACH, Sparser; PMID 23619396]
Stat3: Ser727 [REACH; PMID 30670587]